Organism: Rattus norvegicus (translated from human by orthology)

Regulation collected from pathway and interaction resources:
- Trim11 (E3 ubiquitin-protein ligase TRIM11) inhibits [this gene product] [SIGNOR; PMID 22307522]
- [this gene product] induces transcription of [this gene product] [ExTRI, GOA, HTRI, HTRIdb, PAZAR, TFactS, DoRothEA confidence D; PMID 10395798, 16144830, 16280598, 23103552]
- Sox10 (Transcription factor SOX-10) represses transcription of [this gene product] [ExTRI, NTNU.Curated; PMID 23555309]
- Twist1 represses transcription of [this gene product] [ExTRI, NTNU.Curated; PMID 23555309]

Target: A0A0G2JYE6
Identifier: A0A0G2JYE6